One subsystem of EMBL GEMs Pseudomonas borbori DSM 17834, a genome-scale metabolic model of Pseudomonas borbori DSM 17834: 128 reactions and 131 genes.
The model file names no subsystems; reactions are grouped by the subsystem or pathway that their identifiers have in BiGG, VMH, KEGG or MetaCyc, so a group may be only a fragment of its pathway.

1. 4-aminobenzoate synthase, EC 4.1.3.38
   4-amino-4-deoxychorismate => 4-Aminobenzoate + H+ + Pyruvate  (cytosol)
   Genes: WP_090497292.1 or WP_090497294.1

2. 1-deoxy-D-xylulose 5-phosphate synthase, EC 2.2.1.7
   Glyceraldehyde 3-phosphate + H+ + Pyruvate => CO2 + 1-deoxy-D-xylulose 5-phosphate  (cytosol)
   Genes: WP_090503942.1

3. 1-deoxy-D-xylulose reductoisomerase, EC 1.1.1.267
   1-deoxy-D-xylulose 5-phosphate + H+ + NADPH => 2-C-methyl-D-erythritol 4-phosphate + NADP+  (cytosol)
   Genes: WP_090500243.1

4. 2-C-methyl-D-erythritol 4-phosphate cytidylyltransferase, EC 2.7.7.60
   2-C-methyl-D-erythritol 4-phosphate + CTP + H+ => 4-(cytidine 5'-diphospho)-2-C-methyl-D-erythritol + Diphosphate  (cytosol)
   Genes: WP_090500283.1

5. 4-(cytidine 5'-diphospho)-2-C-methyl-D-erythritol kinase, EC 2.7.1.148
   4-(cytidine 5'-diphospho)-2-C-methyl-D-erythritol + ATP => 2-phospho-4-(cytidine 5'-diphospho)-2-C-methyl-D-erythritol + ADP + H+  (cytosol)
   Genes: WP_090505079.1

6. 2-C-methyl-D-erythritol 2,4-cyclodiphosphate synthase, EC 4.6.1.12
   2-phospho-4-(cytidine 5'-diphospho)-2-C-methyl-D-erythritol => 2-C-methyl-D-erythritol 2,4-cyclodiphosphate + CMP  (cytosol)
   Genes: WP_090500291.1

7. Pyridoxine 5'-phosphate synthase
   1-deoxy-D-xylulose 5-phosphate + NAD+ + O-Phospho-4-hydroxy-L-threonine => CO2 + H+ + 2 H2O + NADH + Pyridoxine 5'-phosphate + Phosphate  (cytosol)
   Genes: WP_090497871.1 and WP_090498311.1

8. Pyridoxine 5'-phosphate oxidase, EC 1.4.3.5
   O2 + Pyridoxine 5'-phosphate => Hydrogen peroxide + Pyridoxal 5'-phosphate  (cytosol)
   Genes: WP_090498653.1 or WP_090506017.1

9. Alanine transaminase
   L-Alanine + Pyridoxal 5'-phosphate => Pyridoxamine 5'-phosphate + Pyruvate  (cytosol)

10. Pyridoxamine 5'-phosphate oxidase, EC 1.4.3.5
   H2O + O2 + Pyridoxamine 5'-phosphate => Hydrogen peroxide + Ammonium + Pyridoxal 5'-phosphate  (cytosol)
   Genes: WP_090506017.1

11. Thiazole phosphate synthesis
   ATP + L-Cysteine + 1-deoxy-D-xylulose 5-phosphate + L-Tyrosine => 4-Methyl-5-(2-phosphoethyl)-thiazole + L-Alanine + AMP + CO2 + H+ + H2O + Diphosphate + 4-Hydroxy-benzyl alcohol  (cytosol)
   Genes: WP_090498845.1

12. Thiamine-phosphate diphosphorylase, EC 2.5.1.3
   2-Methyl-4-amino-5-hydroxymethylpyrimidine diphosphate + 4-Methyl-5-(2-phosphoethyl)-thiazole + H+ => Diphosphate + Thiamin monophosphate  (cytosol)
   Genes: WP_090498970.1

13. Thiamine-phosphate kinase, EC 2.7.4.16
   ATP + Thiamin monophosphate => ADP + Thiamine diphosphate  (cytosol)
   Genes: WP_090498845.1 or WP_090501189.1

14. Thiamin pyrophosphatase, EC 3.6.1.15
   H2O + Thiamine diphosphate => H+ + Phosphate + Thiamin monophosphate  (cytosol)
   Genes: WP_090504705.1

15. S-adenosylmethione:2-demthylmenaquinole methyltransferase (menaquinone 8), EC 2.1.1.163
   2-Demethylmenaquinol 8 + S-Adenosyl-L-methionine => S-Adenosyl-L-homocysteine + H+ + Menaquinol 8  (cytosol)
   Genes: WP_090499052.1 or WP_090501118.1

16. 4-amino-2-methyl-5-phosphomethylpyrimidine synthetase
   5-amino-1-(5-phospho-D-ribosyl)imidazole + H2O + NAD+ => 4-Amino-2-methyl-5-phosphomethylpyrimidine + 2 Formate + 3 H+ + NADH  (cytosol)
   Genes: WP_090501521.1

17. Phosphomethylpyrimidine kinase, EC 2.7.4.7
   4-Amino-2-methyl-5-phosphomethylpyrimidine + ATP => 2-Methyl-4-amino-5-hydroxymethylpyrimidine diphosphate + ADP  (cytosol)
   Genes: WP_090498968.1 or WP_090498970.1

18. 2-Methyl-4-amino-5-hydroxymethylpyrimidine diphosphatase
   2-Methyl-4-amino-5-hydroxymethylpyrimidine diphosphate + H2O => 4-Amino-2-methyl-5-phosphomethylpyrimidine + H+ + Phosphate  (cytosol)
   Genes: WP_090504705.1

19. 5-amino-6-(5-phosphoribosylamino)uracil reductase, EC 1.1.1.193
   5-Amino-6-(5'-phosphoribosylamino)uracil + H+ + NADPH => 5-Amino-6-(5'-phosphoribitylamino)uracil + NADP+  (cytosol)
   Genes: WP_090498856.1

20. Pyrimidine phosphatase, EC 3.1.3.-
   5-Amino-6-(5'-phosphoribitylamino)uracil + H2O => 4-(1-D-Ribitylamino)-5-aminouracil + Phosphate  (cytosol)
   Genes: WP_090502516.1

21. Riboflavin synthase, EC 2.5.1.78
   4-(1-D-Ribitylamino)-5-aminouracil + 3,4-dihydroxy-2-butanone 4-phosphate => 6,7-Dimethyl-8-(1-D-ribityl)lumazine + 2 H2O + Phosphate  (cytosol)
   Genes: WP_090498849.1

22. Riboflavin synthase, EC 2.5.1.9
   2 6,7-Dimethyl-8-(1-D-ribityl)lumazine => 4-(1-D-Ribitylamino)-5-aminouracil + Riboflavin  (cytosol)
   Genes: WP_090498854.1

23. Riboflavin kinase, EC 2.7.1.26
   ATP + Riboflavin => ADP + FMN + H+  (cytosol)
   Genes: WP_090502162.1

24. FMN adenylyltransferase, EC 2.7.7.2
   ATP + FMN + H+ => FAD + Diphosphate  (cytosol)
   Genes: WP_090502162.1

25. FMN reductase, EC 1.5.1.39
   FMN + H+ + NADPH => Reduced FMN + NADP+  (cytosol)
   Genes: WP_090498250.1 or WP_090500042.1

26. L-aspartate oxidase, EC 1.4.3.16
   L-Aspartate + O2 => H+ + Hydrogen peroxide + Iminoaspartate  (cytosol)
   Genes: WP_090497892.1

27. Quinolinate synthase, EC 2.5.1.72
   Dihydroxyacetone phosphate + Iminoaspartate => 2 H2O + Phosphate + Quinolinate  (cytosol)
   Genes: WP_090497554.1

28. Nicotinate-nucleotide diphosphorylase (carboxylating), EC 2.4.2.19
   2 H+ + 5-Phospho-alpha-D-ribose 1-diphosphate + Quinolinate => CO2 + Nicotinate D-ribonucleotide + Diphosphate  (cytosol)
   Genes: WP_090502110.1

29. Biotin synthase (ala-L producing)
   L-Cysteine + Dethiobiotin => L-Alanine + Biotin + 2 H+  (cytosol)
   Genes: WP_090498217.1

30. Biotin synthase, EC 2.8.1.6
   Dethiobiotin + 2 Sulfur <=> Biotin + Hydrogen sulfide  (cytosol)

31. Biotin synthase, EC 2.8.1.6
   S-Adenosyl-L-methionine + Dethiobiotin + Sulfur => Biotin + 5'-Deoxyadenosine + H+ + L-Methionine  (cytosol)
   Genes: WP_090498217.1

32. 5'-deoxyadenosine nuclosidase
   5'-Deoxyadenosine + H2O => 5'-deoxyribose + Adenine  (cytosol)

33. Chorismate pyruvate lyase, EC 4.1.3.40
   Chorismate => 4-Hydroxybenzoate + Pyruvate  (cytosol)
   Genes: WP_090499825.1

34. Hydroxybenzoate octaprenyltransferase, EC 2.5.1.39
   4-Hydroxybenzoate + All-trans-Octaprenyl diphosphate => 3-Octaprenyl-4-hydroxybenzoate + Diphosphate  (cytosol)
   Genes: WP_090499823.1

35. Octaprenyl-hydroxybenzoate decarboxylase, EC 4.1.1.98
   3-Octaprenyl-4-hydroxybenzoate + H+ => 2-Octaprenylphenol + CO2  (cytosol)
   Genes: WP_090500038.1 or WP_090504755.1 or (WP_090500038.1 and WP_090504755.1)

36. 2-Octaprenylphenol hydroxylase
   2-Octaprenylphenol + 0.5 O2 => 2-Octaprenyl-6-hydroxyphenol  (cytosol)
   Genes: WP_090501122.1

37. Cyclic pyranopterin monophosphate synthase, EC 4.1.99.18
   GTP + H2O => Cyclic pyranopterin monophosphate + Diphosphate  (cytosol)
   Genes: WP_090502605.1 and WP_090505603.1

38. Molybdopterin synthase
   Cyclic pyranopterin monophosphate + Cu2+ + 2 MoaD Protein with thiocarboxylate => 5 H+ + 2 MoaD Protein with carboxylate + Molybdopterin  (cytosol)
   Genes: WP_090502607.1 and WP_090502609.1

39. Molybdopterin synthase sulfurylase
   ATP + H+ + MoaD Protein with carboxylate => MoaD Protein with bound AMP + Diphosphate  (cytosol)
   Genes: WP_090500217.1 or WP_090505098.1

40. MoaD sulfuration (nadh, assumed)
   IscS with bound sulfur + MoaD Protein with bound AMP + NADH => AMP + IscS sulfur acceptor protein + MoaD Protein with thiocarboxylate + NAD+  (cytosol)
   Genes: WP_090502607.1 and WP_090504355.1

41. ISC Cysteine desulfuration
   L-Cysteine + IscS sulfur acceptor protein => L-Alanine + IscS with bound sulfur  (cytosol)
   Genes: WP_090504355.1

42. ISC [2Fe-2S] regeneration
   [2Fe-1S] desulfurated iron-sulfur cluster + IscS with bound sulfur + IscU scaffold protein => 4 H+ + IscS sulfur acceptor protein + IscU with bound [2Fe-2S] cluster  (cytosol)
   Genes: WP_040261926.1 and WP_090504355.1

43. ISC [2Fe-2S] Synthesis II
   FADH2 + 2 Fe2+ + 2 IscS with bound sulfur + IscU with bound [2Fe-2S] cluster => FAD + 6 H+ + 2 IscS sulfur acceptor protein + IscU with two bound [2Fe-2S] clusters  (cytosol)
   Genes: WP_040261926.1 and WP_090499960.1 and WP_090504355.1

44. ISC [4Fe-4S] Reduction
   FADH2 + 2 H+ + IscU with two bound [2Fe-2S] clusters => FAD + IscU with bound [4Fe-4S] cluster  (cytosol)
   Genes: WP_040261926.1

45. ISC [4Fe-4S] Transfer
   4 H+ + IscU with bound [4Fe-4S] cluster => [4Fe-4S] iron-sulfur cluster + IscU scaffold protein  (cytosol)
   Genes: WP_040261926.1 and WP_090504353.1

46. Iron-sulfur cluster damage (peroxide, spontaneous)
   2 [4Fe-4S] iron-sulfur cluster + 2 H+ + Hydrogen peroxide => 2 [3Fe-4S] damaged iron-sulfur cluster + 2 Fe3+ + 2 H2O  (cytosol)
   Genes: none (spontaneous)

47. Iron-sulfur cluster repair
   [3Fe-4S] damaged iron-sulfur cluster + Fe2+ => [4Fe-4S] iron-sulfur cluster  (cytosol)
   Genes: WP_090496987.1

48. Lipoate synthase
   [4Fe-4S] iron-sulfur cluster + 2 S-Adenosyl-L-methionine + H+ + NAD+ + Octanoate (protein bound) => [2Fe-2S] iron-sulfur cluster + 2 5'-Deoxyadenosine + 2 Fe2+ + Lipoate (protein bound) + 2 L-Methionine + NADH  (cytosol)
   Genes: WP_090499011.1

49. Biotin synthase
   [2Fe-2S] iron-sulfur cluster + S-Adenosyl-L-methionine + Dethiobiotin => [2Fe-1S] desulfurated iron-sulfur cluster + Biotin + 5'-Deoxyadenosine + H+ + L-Methionine  (cytosol)
   Genes: WP_090498217.1

50. SUF [2Fe-2S] regeneration
   [2Fe-1S] desulfurated iron-sulfur cluster + ATP + H2O + SufBCD scaffold complex + SufSE with bound sulfur => ADP + 5 H+ + Phosphate + SufBCD with bound [2Fe-2S] cluster + SufSE sulfur acceptor complex  (cytosol)
   Genes: WP_090500219.1 and WP_090500565.1 and WP_090500567.1 and WP_090500569.1 and WP_090500572.1

51. SUF [2Fe-2S] Synthesis II
   ATP + FADH2 + 2 Fe2+ + H2O + SufBCD with bound [2Fe-2S] cluster + 2 SufSE with bound sulfur => ADP + FAD + 7 H+ + Phosphate + SufBCD with two bound [2Fe-2S] clusters + 2 SufSE sulfur acceptor complex  (cytosol)
   Genes: WP_090499960.1 and WP_090500219.1 and WP_090500565.1 and WP_090500567.1 and WP_090500569.1 and WP_090500572.1

52. SUF [4Fe-4S] Reduction
   FADH2 + 2 H+ + SufBCD with two bound [2Fe-2S] clusters => FAD + SufBCD with bound [4Fe-4S] cluster  (cytosol)
   Genes: WP_090500567.1 and WP_090500569.1 and WP_090500572.1

53. SUF [4Fe-4S] Transfer
   4 H+ + SufBCD with bound [4Fe-4S] cluster => [4Fe-4S] iron-sulfur cluster + SufBCD scaffold complex  (cytosol)

54. SUF Cysteine desulfuration
   L-Cysteine + SufSE sulfur acceptor complex => L-Alanine + SufSE with bound sulfur  (cytosol)
   Genes: WP_090500219.1 and WP_090500565.1

55. Ferrochelatase, EC 4.99.1.1
   Fe2+ + Protoporphyrin => 2 H+ + Protoheme  (cytosol)
   Genes: WP_090501459.1

56. Heme O synthase, EC 2.5.1.-
   Farnesyl diphosphate + H2O + Protoheme => Heme O + Diphosphate  (cytosol)
   Genes: WP_090500806.1

57. Sirohydrochlorin ferrochelatase, EC 4.99.1.4
   Fe2+ + Sirohydrochlorin => 3 H+ + Siroheme  (cytosol)
   Genes: WP_090504631.1

58. Fe(III) reduction
   FADH2 + 2 Fe3+ => FAD + 2 Fe2+ + 2 H+  (cytosol)
   Genes: WP_090500042.1

59. ISC [2Fe-2S] Transfer
   4 H+ + IscU with bound [2Fe-2S] cluster => [2Fe-2S] iron-sulfur cluster + IscU scaffold protein  (cytosol)
   Genes: WP_040261926.1 and WP_090504353.1

60. Molybdopterin adenylyltransferase, EC 2.7.7.75
   ATP + H+ + Molybdopterin => Adenylated molybdopterin + Diphosphate  (cytosol)
   Genes: WP_090496602.1

61. Bis-molybdenum cofactor synthase
   Molybdenum cofactor + Adenylated molybdopterin => AMP + Bis-molybdenum cofactor + Cu2+  (cytosol)
   Genes: WP_090496604.1

62. Bis-molybdopterin guanine dinucleotide synthase (single GDP)
   Bis-molybdenum cofactor + GTP + H+ => Bis-molybdopterin mono-guanine dinucleotide + Diphosphate  (cytosol)
   Genes: WP_090497424.1

63. Bis-molybdopterin guanine dinucleotide synthase
   Bis-molybdopterin mono-guanine dinucleotide + GTP + H+ => Bis-molybdopterin guanine dinucleotide + Diphosphate  (cytosol)
   Genes: WP_090497424.1

64. Molybdenum cofactor synthase
   2 H+ + Molybdate + Adenylated molybdopterin => AMP + Cu2+ + H2O + Molybdenum cofactor  (cytosol)
   Genes: WP_090496604.1

65. 3,4-Dihydroxy-2-butanone-4-phosphate synthase, EC 4.1.99.12
   D-Ribulose 5-phosphate => 3,4-dihydroxy-2-butanone 4-phosphate + Formate + H+  (cytosol)
   Genes: WP_090498851.1

66. Dihydrofolate synthase, EC 6.3.2.17
   ATP + Dihydropteroate + L-Glutamate => ADP + 7,8-Dihydrofolate + H+ + Phosphate  (cytosol)
   Genes: WP_090500406.1

67. Dihydrofolate reductase, EC 1.5.1.3
   7,8-Dihydrofolate + H+ + NADPH <=> NADP+ + 5,6,7,8-Tetrahydrofolate  (cytosol)
   Genes: WP_090501995.1 or WP_090502947.1

68. 1-hydroxy-2-methyl-2-(E)-butenyl 4-diphosphate reductase (dmpp), EC 1.17.1.2
   H+ + 1-hydroxy-2-methyl-2-(E)-butenyl 4-diphosphate + NADH => Dimethylallyl diphosphate + H2O + NAD+  (cytosol)
   Genes: WP_090502513.1

69. Dimethylallyltranstransferase, EC 2.5.1.1
   Dimethylallyl diphosphate + Isopentenyl diphosphate => Geranyl diphosphate + Diphosphate  (cytosol)
   Genes: WP_090503944.1

70. Geranyltranstransferase, EC 2.5.1.10
   Geranyl diphosphate + Isopentenyl diphosphate => Farnesyl diphosphate + Diphosphate  (cytosol)
   Genes: WP_090503944.1

71. Octaprenyl pyrophosphate synthase, EC 2.5.1.90
   Farnesyl diphosphate + 5 Isopentenyl diphosphate => All-trans-Octaprenyl diphosphate + 5 Diphosphate  (cytosol)
   Genes: WP_090502245.1

72. 1,4-dihydroxy-2-naphthoate octaprenyltransferase
   1,4-Dihydroxy-2-naphthoate + All-trans-Octaprenyl diphosphate => 2-Demethylmenaquinone 8 + CO2 + H+ + Diphosphate  (cytosol)

73. S-adenosylmethione:2-demethylmenaquinone methyltransferase
   2-Demethylmenaquinone 8 + S-Adenosyl-L-methionine => S-Adenosyl-L-homocysteine + H+ + Menaquinone 8  (cytosol)
   Genes: WP_090500516.1 or WP_090501118.1

74. Undecaprenyl diphosphate synthase, EC 2.5.1, 2.5.1.31, 2.5.1.
   Farnesyl diphosphate + 8 Isopentenyl diphosphate => 8 Diphosphate + Undecaprenyl diphosphate  (cytosol)
   Genes: WP_090500239.1

75. Isopentenyl-diphosphate D-isomerase, EC 5.3.3.2
   Isopentenyl diphosphate <=> Dimethylallyl diphosphate  (cytosol)
   Genes: WP_090501655.1

76. Erythrose 4-phosphate dehydrogenase, EC 1.2.1.72
   D-Erythrose 4-phosphate + H2O + NAD+ <=> 4-Phospho-D-erythronate + 2 H+ + NADH  (cytosol)
   Genes: WP_090496973.1 or WP_090501982.1

77. Erythronate 4-phosphate (4per) dehydrogenase, EC 1.1.1.290
   4-Phospho-D-erythronate + NAD+ <=> H+ + NADH + 2-Oxo-3-hydroxy-4-phosphobutanoate  (cytosol)
   Genes: WP_090499658.1 or WP_090502233.1

78. O-Phospho-4-hydroxy-L-threonine:2-oxoglutarate aminotransferase, EC 2.6.1.52
   L-Glutamate + 2-Oxo-3-hydroxy-4-phosphobutanoate <=> 2-Oxoglutarate + O-Phospho-4-hydroxy-L-threonine  (cytosol)
   Genes: WP_090500624.1 or WP_090502548.1

79. 4-Hydroxy-L-threonine synthase, EC 4.2.3.1
   H2O + O-Phospho-4-hydroxy-L-threonine => 4-Hydroxy-L-threonine + Phosphate  (cytosol)
   Genes: WP_090505283.1

80. 4-Hydroxy-L-threonine kinase, EC 2.7.1
   4-Hydroxy-L-threonine + ATP => ADP + H+ + O-Phospho-4-hydroxy-L-threonine  (cytosol)

81. FAD reductase, EC 1.5.1.45
   FAD + H+ + NADH => FADH2 + NAD+  (cytosol)
   Genes: WP_090500042.1

82. Gamma-glutamylcysteine synthetase, EC 6.3.2.2
   ATP + L-Cysteine + L-Glutamate => ADP + Gamma-L-Glutamyl-L-cysteine + H+ + Phosphate  (cytosol)
   Genes: WP_090498132.1

83. Glutathione synthetase, EC 6.3.2.3
   ATP + Gamma-L-Glutamyl-L-cysteine + Glycine => ADP + Reduced glutathione + H+ + Phosphate  (cytosol)
   Genes: WP_090498027.1

84. Formaldehyde glutathione ligase (spontaneous), EC 4.4.1.22
   Formaldehyde + Reduced glutathione <=> Hydroxymethylglutathione  (cytosol)
   Genes: none (spontaneous)

85. Formaldehyde dehydrogenase, EC 1.1.1, 1.1.1.284
   Hydroxymethylglutathione + NAD+ <=> S-Formylglutathione + H+ + NADH  (cytosol)
   Genes: WP_090500287.1

86. S-Formylglutathione hydralase, EC 3.1.2.12
   S-Formylglutathione + H2O => Formate + Reduced glutathione + H+  (cytosol)
   Genes: WP_090500289.1

87. Glutathione oxidoreductase, EC 1.8.1.7
   Oxidized glutathione + H+ + NADPH <=> 2 Reduced glutathione + NADP+  (cytosol)
   Genes: WP_090504695.1

88. Glutathione hydralase (periplasmic), EC 3.4.19, 3.4.19.13
   Reduced glutathione + H2O => Cys-Gly + L-Glutamate  (periplasm)
   Genes: WP_090500082.1

89. GTP cyclohydrolase I, EC 3.5.4.16
   GTP + H2O => 2-Amino-4-hydroxy-6-(erythro-1,2,3-trihydroxypropyl)dihydropteridine triphosphate + Formate + H+  (cytosol)
   Genes: WP_090497179.1 or WP_090502945.1

90. Dihydroneopterin triphosphate pyrophosphatase, EC 3.6.1.67
   2-Amino-4-hydroxy-6-(erythro-1,2,3-trihydroxypropyl)dihydropteridine triphosphate + H2O => Dihydroneopterin monophosphate + H+ + Diphosphate  (cytosol)
   Genes: WP_079203695.1 or WP_090498542.1 or WP_090499618.1 or WP_090501951.1 or WP_090503401.1

91. Dihydroneopterin monophosphate dephosphorylase, EC 3.6.1.-
   Dihydroneopterin monophosphate + H2O => Dihydroneopterin + Phosphate  (cytosol)
   Genes: WP_079203695.1 or WP_090498542.1 or WP_090499618.1 or WP_090501951.1

92. GTP diphosphokinase, EC 2.7.6.5
   ATP + GTP => AMP + Guanosine 3'-diphosphate 5'-triphosphate + H+  (cytosol)
   Genes: WP_090497674.1

93. Guanosine-5'-triphosphate,3'-diphosphate diphosphatase, EC 3.6.1.40
   Guanosine 3'-diphosphate 5'-triphosphate + H2O => H+ + Phosphate + Guanosine 3',5'-bis(diphosphate)  (cytosol)
   Genes: WP_090500031.1

94. Guanosine-3',5'-bis(diphosphate) 3'-diphosphatase, EC 3.1.7.2
   H2O + Guanosine 3',5'-bis(diphosphate) => GDP + Diphosphate  (cytosol)
   Genes: WP_090499857.1

95. Hydroxymethylpyrimidine kinase (ATP), EC 2.7.1.49
   4-Amino-5-hydroxymethyl-2-methylpyrimidine + ATP => 4-Amino-2-methyl-5-phosphomethylpyrimidine + ADP + H+  (cytosol)
   Genes: WP_090498968.1 or WP_090498970.1 or WP_090502936.1

96. Isochorismate synthase, EC 5.4.4.2
   Chorismate <=> Isochorismate  (cytosol)

97. 1-hydroxy-2-methyl-2-(E)-butenyl 4-diphosphate reductase (ipdp), EC 1.17.1.2
   H+ + 1-hydroxy-2-methyl-2-(E)-butenyl 4-diphosphate + NADH => H2O + Isopentenyl diphosphate + NAD+  (cytosol)
   Genes: WP_090502148.1 or WP_090502513.1

98. Lipoyl(octanoyl) transferase
   H+ + Octanoyl-ACP (n-C8:0ACP) => Acyl carrier protein + Octanoate (protein bound)  (cytosol)
   Genes: WP_090499013.1

99. 3-methyl-2-oxobutanoate hydroxymethyltransferase, EC 2.1.2.11
   3-Methyl-2-oxobutanoate + H2O + 5,10-Methylenetetrahydrofolate => 2-Dehydropantoate + 5,6,7,8-Tetrahydrofolate  (cytosol)
   Genes: WP_090502324.1

100. 2-dehydropantoate 2-reductase, EC 1.1.1.169
   2-Dehydropantoate + H+ + NADPH => NADP+ + (R)-Pantoate  (cytosol)
   Genes: WP_090503411.1

101. Pantothenate synthase, EC 6.3.2.1
   Beta-Alanine + ATP + (R)-Pantoate => AMP + H+ + (R)-Pantothenate + Diphosphate  (cytosol)
   Genes: WP_090502322.1

102. Pantothenate kinase, EC 2.7.1.33
   ATP + (R)-Pantothenate => D-4'-Phosphopantothenate + ADP + H+  (cytosol)
   Genes: WP_090506203.1

103. NAD diphosphatase, EC 3.6.1.9
   H2O + NAD+ => AMP + 2 H+ + NMN  (cytosol)
   Genes: WP_090497149.1 or WP_090500658.1

104. NMN nucleosidase, EC 3.2.2.14
   H2O + NMN => H+ + Nicotinamide + Alpha-D-Ribose 5-phosphate  (cytosol)

105. Nicotinamidase, EC 3.5.1.19
   H2O + Nicotinamide => Nicotinate + Ammonium  (cytosol)
   Genes: WP_090497172.1 or WP_090499309.1

106. NAD kinase, EC 2.7.1.23
   ATP + NAD+ => ADP + H+ + NADP+  (cytosol)
   Genes: WP_090502422.1

107. NAD synthase (nh3), EC 6.3.1.5
   ATP + Deamino-NAD+ + Ammonium => AMP + H+ + NAD+ + Diphosphate  (cytosol)
   Genes: WP_090502094.1

108. Nmn hydrolysis, EC 3.1.3.5
   H2O + NMN => Phosphate + N Ribosylnicotinamide C11H15N2O5  (extracellular space)
   Genes: WP_090499352.1

109. Phosphopantothenoylcysteine decarboxylase, EC 4.1.1.36
   N-((R)-4-Phosphopantothenoyl)-L-cysteine + H+ => CO2 + Pantetheine 4'-phosphate  (cytosol)
   Genes: WP_090499885.1

110. Pantetheine-phosphate adenylyltransferase, EC 2.7.7.3
   ATP + H+ + Pantetheine 4'-phosphate => Dephospho-CoA + Diphosphate  (cytosol)
   Genes: WP_090500086.1

111. Dephospho-CoA kinase, EC 2.7.1.24
   ATP + Dephospho-CoA => ADP + CoA + H+  (cytosol)
   Genes: WP_090498766.1 or WP_090504213.1

112. O-succinylbenzoate-CoA synthase, EC 4.2.1.113
   2-Succinyl-6-hydroxy-2,4-cyclohexadiene-1-carboxylate => H2O + O-Succinylbenzoate  (cytosol)
   Genes: WP_090501402.1

113. O-succinylbenzoate-CoA ligase, EC 6.2.1.26
   ATP + CoA + O-Succinylbenzoate => AMP + Diphosphate + O-Succinylbenzoyl-CoA  (cytosol)
   Genes: WP_090505563.1

114. 1,4-dihydroxy-2-napthoyl-CoA synthase
   H+ + O-Succinylbenzoyl-CoA => 1,4-dihydroxy-2-napthoyl-CoA + H2O  (cytosol)
   Genes: WP_090505976.1

115. 1,4-dihydroxy-2-napthoyl-CoA thioesterase
   1,4-dihydroxy-2-napthoyl-CoA + H2O => CoA + 1,4-Dihydroxy-2-naphthoate + H+  (cytosol)
   Genes: WP_090497614.1

116. Naphthoate synthase, EC 4.1.3.36
   O-Succinylbenzoyl-CoA => CoA + 1,4-Dihydroxy-2-naphthoate  (cytosol)
   Genes: WP_090497670.1 or WP_090505976.1

117. Coproporphyrinogen oxidase (O2 required), EC 1.3.3.3
   Coproporphyrinogen III + 2 H+ + O2 => 2 CO2 + 2 H2O + Protoporphyrinogen IX  (cytosol)
   Genes: WP_090501831.1

118. Protoporphyrinogen oxidase (aerobic), EC 1.3.3.4
   1.5 O2 + Protoporphyrinogen IX => 3 H2O + Protoporphyrin  (cytosol)
   Genes: WP_090505095.1 or WP_090505844.1

119. Oxygen Independent coproporphyrinogen-III oxidase, EC 1.3.99.22
   2 S-Adenosyl-L-methionine + Coproporphyrinogen III => 2 CO2 + 2 5'-Deoxyadenosine + 2 L-Methionine + Protoporphyrinogen IX  (cytosol)
   Genes: WP_090496650.1 or WP_090497989.1 or WP_090499613.1

120. Glutamate-1-semialdehyde aminotransferase, EC 5.4.3.8
   L-Glutamate 1-semialdehyde <=> 5-Amino-4-oxopentanoate  (cytosol)
   Genes: WP_090498972.1 or WP_090500885.1

121. Porphobilinogen synthase, EC 4.2.1.24
   2 5-Amino-4-oxopentanoate => H+ + 2 H2O + Porphobilinogen  (cytosol)
   Genes: WP_090500027.1

122. Hydroxymethylbilane synthase, EC 4.3.1.8
   H2O + 4 Porphobilinogen => Hydroxymethylbilane + 4 Ammonium  (cytosol)
   Genes: WP_090499995.1

123. Uroporphyrinogen-III synthase, EC 4.2.1.75
   Hydroxymethylbilane => H2O + Uroporphyrinogen III  (cytosol)
   Genes: WP_090499997.1

124. Uroporphyrinogen methyltransferase, EC 2.1.1.107
   2 S-Adenosyl-L-methionine + Uroporphyrinogen III => 2 S-Adenosyl-L-homocysteine + Dihydrosirohydrochlorin + H+  (cytosol)
   Genes: WP_090499999.1 or WP_090500528.1 or WP_090504631.1

125. Sirohydrochlorin dehydrogenase (NAD), EC 1.3.1.76
   Dihydrosirohydrochlorin + NAD+ => H+ + NADH + Sirohydrochlorin  (cytosol)
   Genes: WP_090504631.1

126. Uroporphyrinogen decarboxylase (uroporphyrinogen III), EC 4.1.1.37
   4 H+ + Uroporphyrinogen III => 4 CO2 + Coproporphyrinogen III  (cytosol)
   Genes: WP_090501059.1

127. Glutamyl-tRNA reductase, EC 1.2.1.70
   L-Glutamyl-tRNA(Glu) + H+ + NADPH => L-Glutamate 1-semialdehyde + NADP+ + TRNA (Glu)  (cytosol)
   Genes: WP_090505089.1

128. Glutamyl-tRNA synthetase, EC 6.1.1.24
   ATP + L-Glutamate + TRNA (Glu) => AMP + L-Glutamyl-tRNA(Glu) + Diphosphate  (cytosol)
   Genes: WP_090500371.1 or WP_090502366.1

Subsystem: Cofactor and Prosthetic Group Biosynthesis